Organism: Paracoccus shanxieyensis. Proteins placed by automatic annotation (unreviewed entries).

Sub-pathway: 3-deoxy-D-manno-octulosonate from D-ribulose 5-phosphate
Step 2 of 3: 3-deoxy-8-phosphooctulonate synthase (EC 2.5.1.55). Genes: kdsA (GL284_04975, A0A6L6IWH8)
  D-arabinose 5-phosphate + phosphoenolpyruvate + H2O = 3-deoxy-alpha-D-manno-2-octulosonate-8-phosphate + phosphate [RHEA:14053]

Pathway: 3-deoxy-D-manno-octulosonate biosynthesis (carbohydrate biosynthesis) in Paracoccus shanxieyensis.
